Nicotinate and nicotinamide metabolism - Citromicrobium sp. JL477
KEGG pathway cij00760
Organism: Citromicrobium sp. JL477 (Prokaryotes > Bacteria > Alphaproteobacteria > Citromicrobium)
The steps and any description are KEGG's general ones. This genome's genes are matched to them by orthology.
Only part of this genome's gene assignments is listed here.
Class: Metabolism > Metabolism of cofactors and vitamins

Reactions:
* Deamino-NAD+ => NAD+. ATP + Deamino-NAD+ + L-Glutamine + H2O <=> AMP + Diphosphate + NAD+ + L-Glutamate (R00257, EC 6.3.5.1). Catalysed by NAD+ synthase (glutamine-hydrolysing): nadE (WG74_14435).
* Succinate semialdehyde => Succinate. Succinate semialdehyde + NAD+ + H2O <=> Succinate + NADH + H+ (R00713, EC 1.2.1.16). Catalysed by succinate-semialdehyde dehydrogenase / glutarate-semialdehyde dehydrogenase: WG74_15095.
* Succinate semialdehyde => Succinate. Succinate semialdehyde + NADP+ + H2O <=> Succinate + NADPH + H+ (R00714, EC 1.2.1.16, 1.2.1.79). Catalysed by succinate-semialdehyde dehydrogenase / glutarate-semialdehyde dehydrogenase: WG74_15095.
* Nicotinate D-ribonucleotide => Nicotinate D-ribonucleoside. Nicotinate D-ribonucleotide + H2O <=> Nicotinate D-ribonucleoside + Orthophosphate (R03346, EC 3.1.3.5). Catalysed by 5'-nucleotidase: WG74_00335; 5'/3'-nucleotidase: WG74_06885.
* Deamino-NAD+ => Nicotinate D-ribonucleotide. Deamino-NAD+ + H2O <=> AMP + Nicotinate D-ribonucleotide (R03004, EC 3.6.1.9). Catalysed by nucleoside triphosphate diphosphatase: mazG (WG74_09425).
* NAD+ => Nicotinamide D-ribonucleotide. NAD+ + H2O <=> AMP + Nicotinamide D-ribonucleotide (R00103, EC 3.6.1.9). Catalysed by nucleoside triphosphate diphosphatase: mazG.
* NAD+ => NADP+. ATP + NAD+ <=> ADP + NADP+ (R00104, EC 2.7.1.23). Catalysed by NAD+ kinase: ppnK (WG74_10560).
* Nicotinamide D-ribonucleotide => Nicotinamide-beta-riboside. Nicotinamide D-ribonucleotide + H2O <=> Nicotinamide-beta-riboside + Orthophosphate (R02323, EC 3.1.3.5). Catalysed by 5'-nucleotidase: WG74_00335; 5'/3'-nucleotidase: WG74_06885.
